# Lipoic acid metabolism - Streptomyces atratus
KEGG pathway sata00785
Organism: Streptomyces atratus (Prokaryotes > Bacteria > Actinomycetota > Streptomyces)
Derived from the reference map by orthology, which does not show that the pathway is active here.
Only part of this genome's gene assignments is listed here.
Class: Metabolism > Metabolism of cofactors and vitamins

Lipoic acid biosynthesis, plants and bacteria, octanoyl-ACP => dihydrolipoyl-E2/H (module M00881, complete in this genome):
Step 1: Octanoyl-[acp] => [Lipoyl-carrier protein E2]-N6-octanoyl-L-lysine. Octanoyl-[acp] + Lipoyl-carrier protein E2 <=> [Lipoyl-carrier protein E2]-N6-octanoyl-L-lysine + Acyl-carrier protein (R12427, EC 2.3.1.181). Catalysed by lipoyl(octanoyl) transferase: C5746_11990.
Step 2: [Lipoyl-carrier protein E2]-N6-octanoyl-L-lysine => Enzyme N6-(dihydrolipoyl)lysine. [Lipoyl-carrier protein E2]-N6-octanoyl-L-lysine + [Fe-S] cluster scaffold protein carrying a [4Fe-4S]2+ cluster + 2 S-Adenosyl-L-methionine + 2 Reduced [2Fe-2S] ferredoxin + 8 H+ <=> Enzyme N6-(dihydrolipoyl)lysine + [Fe-S] cluster scaffold protein + 2 Hydrogen sulfide + 4 Fe2+ + 2 L-Methionine + 2 5'-Deoxyadenosine + 2 Oxidized [2Fe-2S] ferredoxin (R12423, EC 2.8.1.8). Catalysed by lipoyl synthase: lipA (C5746_11995).
Step 3: From the substrate of step 1: Octanoyl-[acp] => [Glycine cleavage system H]-N6-octanoyl-L-lysine. Octanoyl-[acp] + Glycine cleavage system H <=> [Glycine cleavage system H]-N6-octanoyl-L-lysine + Acyl-carrier protein (R12428, EC 2.3.1.181). Catalysed by lipoyl(octanoyl) transferase: C5746_11990.
Step 4: [Glycine cleavage system H]-N6-octanoyl-L-lysine => Dihydrolipoylprotein. [Glycine cleavage system H]-N6-octanoyl-L-lysine + [Fe-S] cluster scaffold protein carrying a [4Fe-4S]2+ cluster + 2 S-Adenosyl-L-methionine + 2 Reduced [2Fe-2S] ferredoxin + 8 H+ <=> Dihydrolipoylprotein + [Fe-S] cluster scaffold protein + 2 Hydrogen sulfide + 4 Fe2+ + 2 L-Methionine + 2 5'-Deoxyadenosine + 2 Oxidized [2Fe-2S] ferredoxin (R12424, EC 2.8.1.8). Catalysed by lipoyl synthase: lipA.

Glycine cleavage system (module M00621, complete in this genome):
Step 1: Glycine + Lipoylprotein <=> [Protein]-S8-aminomethyldihydrolipoyllysine + CO2 (R03425, EC 1.4.4.2). Catalysed by glycine cleavage system P protein (glycine dehydrogenase): C5746_07275; glycine cleavage system P protein (glycine dehydrogenase) subunit 1: C5746_06335; glycine cleavage system P protein (glycine dehydrogenase) subunit 2: C5746_06340.
Step 2: [Protein]-S8-aminomethyldihydrolipoyllysine + Tetrahydrofolate <=> Dihydrolipoylprotein + 5,10-Methylenetetrahydrofolate + Ammonia (R04125, EC 2.1.2.10). Catalysed by glycine cleavage system T protein (aminomethyltransferase): gcvT (C5746_29025).
Step 3: Dihydrolipoylprotein <=> Lipoylprotein. Dihydrolipoylprotein + NAD+ <=> Lipoylprotein + NADH + H+ (R03815, EC 1.8.1.4). Catalysed by dihydrolipoyl dehydrogenase: lpdA (C5746_11920).
Step 4: From the substrate of step 2: Glycine + Tetrahydrofolate => Ammonia + 5,10-Methylenetetrahydrofolate. Glycine + Tetrahydrofolate + NAD+ <=> 5,10-Methylenetetrahydrofolate + Ammonia + CO2 + NADH + H+ (R01221, EC 1.4.1.27). Catalysed by glycine cleavage system P protein (glycine dehydrogenase): C5746_07275; glycine cleavage system P protein (glycine dehydrogenase) subunit 1: C5746_06335; glycine cleavage system P protein (glycine dehydrogenase) subunit 2: C5746_06340; dihydrolipoyl dehydrogenase: lpdA; glycine cleavage system T protein (aminomethyltransferase): gcvT; glycine cleavage system H protein: gcvH (C5746_29020).

Further reactions:
  Pyruvate + Thiamin diphosphate => 2-(alpha-Hydroxyethyl)thiamine diphosphate. Pyruvate + Thiamin diphosphate <=> 2-(alpha-Hydroxyethyl)thiamine diphosphate + CO2 (R00014, EC 1.2.4.1). Catalysed by pyruvate dehydrogenase E1 component: aceE (C5746_11935), aceE (C5746_13185).
  2-(alpha-Hydroxyethyl)thiamine diphosphate + Enzyme N6-(lipoyl)lysine <=> [Dihydrolipoyllysine-residue acetyltransferase] S-acetyldihydrolipoyllysine + Thiamin diphosphate (R03270, EC 1.2.4.1). Catalysed by pyruvate dehydrogenase E1 component: aceE.
  Enzyme N6-(dihydrolipoyl)lysine <=> Enzyme N6-(lipoyl)lysine. Enzyme N6-(dihydrolipoyl)lysine + NAD+ <=> Enzyme N6-(lipoyl)lysine + NADH + H+ (R07618, EC 1.8.1.4). Catalysed by dihydrolipoyl dehydrogenase: lpdA.
  Links Enzyme N6-(dihydrolipoyl)lysine + 2-Methylpropanoyl-CoA and [Dihydrolipoyllysine-residue (2-methylpropanoyl)transferase] S-(2-methylpropanoyl)dihydrolipoyllysine. 2-Methylpropanoyl-CoA + Enzyme N6-(dihydrolipoyl)lysine <=> CoA + [Dihydrolipoyllysine-residue (2-methylpropanoyl)transferase] S-(2-methylpropanoyl)dihydrolipoyllysine (R02662, EC 2.3.1.168). Catalysed by 2-oxoisovalerate dehydrogenase E2 component (dihydrolipoyl transacylase): C5746_20415, C5746_20505.
  Links Enzyme N6-(dihydrolipoyl)lysine + (S)-2-Methylbutanoyl-CoA and [Dihydrolipoyllysine-residue (2-methylpropanoyl)transferase] S-(2-methylbutanoyl)dihydrolipoyllysine. (S)-2-Methylbutanoyl-CoA + Enzyme N6-(dihydrolipoyl)lysine <=> CoA + [Dihydrolipoyllysine-residue (2-methylpropanoyl)transferase] S-(2-methylbutanoyl)dihydrolipoyllysine (R03174, EC 2.3.1.168). Catalysed by 2-oxoisovalerate dehydrogenase E2 component (dihydrolipoyl transacylase): C5746_20415, C5746_20505.
  Links Enzyme N6-(dihydrolipoyl)lysine + 3-Methylbutanoyl-CoA and [Dihydrolipoyllysine-residue (2-methylpropanoyl)transferase] S-(3-methylbutanoyl)dihydrolipoyllysine. 3-Methylbutanoyl-CoA + Enzyme N6-(dihydrolipoyl)lysine <=> CoA + [Dihydrolipoyllysine-residue (2-methylpropanoyl)transferase] S-(3-methylbutanoyl)dihydrolipoyllysine (R04097, EC 2.3.1.168). Catalysed by 2-oxoisovalerate dehydrogenase E2 component (dihydrolipoyl transacylase): C5746_20415, C5746_20505.
  2-Oxoglutarate + Thiamin diphosphate => 3-Carboxy-1-hydroxypropyl-ThPP. 2-Oxoglutarate + Thiamin diphosphate <=> 3-Carboxy-1-hydroxypropyl-ThPP + CO2 (R00621, EC 1.2.4.2). Catalysed by multifunctional 2-oxoglutarate metabolism enzyme: kgd (C5746_28020).
  3-Carboxy-1-hydroxypropyl-ThPP + Enzyme N6-(lipoyl)lysine <=> [Dihydrolipoyllysine-residue succinyltransferase] S-succinyldihydrolipoyllysine + Thiamin diphosphate (R03316, EC 1.2.4.2). Catalysed by multifunctional 2-oxoglutarate metabolism enzyme: kgd.
  Links Thiamin diphosphate + 3-Methyl-2-oxobutanoic acid and 2-Methyl-1-hydroxypropyl-ThPP. 3-Methyl-2-oxobutanoic acid + Thiamin diphosphate <=> 2-Methyl-1-hydroxypropyl-ThPP + CO2 (R07599, EC 1.2.4.4). Catalysed by 2-oxoisovalerate dehydrogenase E1 component subunit alpha: pdhA (C5746_20425), pdhA (C5746_20515); 2-oxoisovalerate dehydrogenase E1 component subunit beta: C5746_20420, C5746_20510.
  Links 2-Methyl-1-hydroxypropyl-ThPP + Enzyme N6-(lipoyl)lysine and Thiamin diphosphate + [Dihydrolipoyllysine-residue (2-methylpropanoyl)transferase] S-(2-methylpropanoyl)dihydrolipoyllysine. 2-Methyl-1-hydroxypropyl-ThPP + Enzyme N6-(lipoyl)lysine <=> [Dihydrolipoyllysine-residue (2-methylpropanoyl)transferase] S-(2-methylpropanoyl)dihydrolipoyllysine + Thiamin diphosphate (R07600, EC 1.2.4.4). Catalysed by 2-oxoisovalerate dehydrogenase E1 component subunit alpha: pdhA; 2-oxoisovalerate dehydrogenase E1 component subunit beta: C5746_20420, C5746_20510.
  Links Thiamin diphosphate + 4-Methyl-2-oxopentanoate and 3-Methyl-1-hydroxybutyl-ThPP. 4-Methyl-2-oxopentanoate + Thiamin diphosphate <=> 3-Methyl-1-hydroxybutyl-ThPP + CO2 (R07601, EC 1.2.4.4). Catalysed by 2-oxoisovalerate dehydrogenase E1 component subunit alpha: pdhA; 2-oxoisovalerate dehydrogenase E1 component subunit beta: C5746_20420, C5746_20510.
  Links 3-Methyl-1-hydroxybutyl-ThPP + Enzyme N6-(lipoyl)lysine and Thiamin diphosphate + [Dihydrolipoyllysine-residue (2-methylpropanoyl)transferase] S-(3-methylbutanoyl)dihydrolipoyllysine. 3-Methyl-1-hydroxybutyl-ThPP + Enzyme N6-(lipoyl)lysine <=> [Dihydrolipoyllysine-residue (2-methylpropanoyl)transferase] S-(3-methylbutanoyl)dihydrolipoyllysine + Thiamin diphosphate (R07602, EC 1.2.4.4). Catalysed by 2-oxoisovalerate dehydrogenase E1 component subunit alpha: pdhA; 2-oxoisovalerate dehydrogenase E1 component subunit beta: C5746_20420, C5746_20510.
  Links Thiamin diphosphate + (S)-3-Methyl-2-oxopentanoic acid and 2-Methyl-1-hydroxybutyl-ThPP. (S)-3-Methyl-2-oxopentanoic acid + Thiamin diphosphate <=> 2-Methyl-1-hydroxybutyl-ThPP + CO2 (R07603, EC 1.2.4.4). Catalysed by 2-oxoisovalerate dehydrogenase E1 component subunit alpha: pdhA; 2-oxoisovalerate dehydrogenase E1 component subunit beta: C5746_20420, C5746_20510.
  Links 2-Methyl-1-hydroxybutyl-ThPP + Enzyme N6-(lipoyl)lysine and Thiamin diphosphate + [Dihydrolipoyllysine-residue (2-methylpropanoyl)transferase] S-(2-methylbutanoyl)dihydrolipoyllysine. 2-Methyl-1-hydroxybutyl-ThPP + Enzyme N6-(lipoyl)lysine <=> [Dihydrolipoyllysine-residue (2-methylpropanoyl)transferase] S-(2-methylbutanoyl)dihydrolipoyllysine + Thiamin diphosphate (R07604, EC 1.2.4.4). Catalysed by 2-oxoisovalerate dehydrogenase E1 component subunit alpha: pdhA; 2-oxoisovalerate dehydrogenase E1 component subunit beta: C5746_20420, C5746_20510.
  [Dihydrolipoyllysine-residue succinyltransferase] S-succinyldihydrolipoyllysine => Succinyl-CoA + Enzyme N6-(dihydrolipoyl)lysine. Succinyl-CoA + Enzyme N6-(dihydrolipoyl)lysine <=> CoA + [Dihydrolipoyllysine-residue succinyltransferase] S-succinyldihydrolipoyllysine (R02570, EC 2.3.1.61). Catalysed by multifunctional 2-oxoglutarate metabolism enzyme: kgd.
  (R)-Lipoate => Lipoyl-AMP. ATP + (R)-Lipoate <=> Diphosphate + Lipoyl-AMP (R07770, EC 6.3.1.20). Catalysed by lipoate---protein ligase: C5746_34065.
  Octanoic acid => [Lipoyl-carrier protein E2]-N6-octanoyl-L-lysine. ATP + Octanoic acid + Lipoyl-carrier protein E2 <=> [Lipoyl-carrier protein E2]-N6-octanoyl-L-lysine + AMP + Diphosphate (R12429, EC 6.3.1.20). Catalysed by lipoate---protein ligase: C5746_34065.
  (R)-Lipoate => Lipoylprotein. ATP + (R)-Lipoate + Glycine cleavage system H <=> Lipoylprotein + AMP + Diphosphate (R12433, EC 6.3.1.20). Catalysed by lipoate---protein ligase: C5746_34065.
  Dihydrolipoate => Dihydrolipoyl-AMP. ATP + Dihydrolipoate <=> Dihydrolipoyl-AMP + Diphosphate (R12434). Catalysed by lipoate---protein ligase: C5746_34065.
  (R)-Lipoate => Enzyme N6-(lipoyl)lysine. ATP + (R)-Lipoate + Lipoyl-carrier protein E2 <=> Enzyme N6-(lipoyl)lysine + AMP + Diphosphate (R12449, EC 6.3.1.20). Catalysed by lipoate---protein ligase: C5746_34065.

Modules complete in this genome:
  Glycine cleavage system (M00621)
  Lipoic acid biosynthesis, plants and bacteria, octanoyl-ACP => dihydrolipoyl-E2/H (M00881)
